MapMan bin: Nutrient uptake > metal homeostasis > iron > chelation-based strategy uptake > phytosiderophore biosynthesis > nicotianamine synthase
Species: Musa acuminata
Database: MapMan bin assignment (PLAZA 5.0)
Identifier: 25.4.2.2.1.1
Parent bin: Nutrient uptake > metal homeostasis > iron > chelation-based strategy uptake > phytosiderophore biosynthesis

Genes assigned to this bin (4):
Ma02_g00960 Ma05_g23490 Ma11_g19090 Ma11_g19100
